MapMan bin: External stimuli response > light > red/far red light > phytochrome photoreceptor (PHY)
Species: Magnolia biondii
Database: MapMan bin assignment (PLAZA 5.0)
Identifier: 26.1.1.1
Parent bin: External stimuli response > light > red/far red light

Genes assigned to this bin (5):
- MBI07_g07807_MAGBIO
- MBI18_g03867_MAGBIO
- MBI19_g03246_MAGBIO
- MBI18_g37556_MAGBIO
- MBI19_g33770_MAGBIO
